Organism: Brassica napus
Source: MapMan bin assignment (PLAZA 5.0)

Genes assigned to this bin (10):
A03p03710, A10p28400, C02p03470, C02p56520, C02p58390, C03p04200, C03p57930, C08p23470, C09p39940, C09p68660

MapMan bin: Coenzyme metabolism > tetrapyrrol biosynthesis > uroporphyrinogen III formation > porphobilinogen deaminase
Identifier: 7.12.2.2
Parent bin: Coenzyme metabolism > tetrapyrrol biosynthesis > uroporphyrinogen III formation
